FoF1-type ATP synthase in Isorropodon fossajaponicum endosymbiont JTNG4

Genome GCF_016592615.1 (Gammaproteobacteria); 8 of 12 orthologous groups present.

- AtpA, FoF1-type ATP synthase, alpha subunit (COG0056; EC 7.1.2.2): CVFO_RS07205 (WP_201339358.1, 513 aa)
  ATP + H2O + 4 H(+)(in) = ADP + phosphate + 5 H(+)(out)
- AtpD, FoF1-type ATP synthase, beta subunit (COG0055; EC 7.1.2.2): CVFO_RS07195 (WP_201339356.1, 459 aa)
  ATP + H2O + 4 H(+)(in) = ADP + phosphate + 5 H(+)(out)
- AtpG, FoF1-type ATP synthase, gamma subunit (COG0224; EC 7.1.2.2): CVFO_RS07200 (WP_201339357.1, 287 aa)
  ATP + H2O + 4 H(+)(in) = ADP + phosphate + 5 H(+)(out)
- AtpH, FoF1-type ATP synthase, delta subunit (COG0712; EC 7.1.2.2): CVFO_RS07210 (WP_201339359.1, 183 aa)
  ATP + H2O + 4 H(+)(in) = ADP + phosphate + 5 H(+)(out)
- AtpC, FoF1-type ATP synthase, epsilon subunit (COG0355; EC 7.1.2.2): CVFO_RS07190 (WP_201339355.1, 138 aa)
  ATP + H2O + 4 H(+)(in) = ADP + phosphate + 5 H(+)(out)
- AtpB, FoF1-type ATP synthase, membrane subunit a (COG0356; EC 7.1.2.2): CVFO_RS07225 (WP_201339362.1, 284 aa)
  ATP + H2O + 4 H(+)(in) = ADP + phosphate + 5 H(+)(out)
- AtpF, FoF1-type ATP synthase, membrane subunit b or b' (COG0711; EC 7.1.2.2): CVFO_RS07215 (WP_201339360.1, 157 aa)
  ATP + H2O + 4 H(+)(in) = ADP + phosphate + 5 H(+)(out)
- AtpE, FoF1-type ATP synthase, membrane subunit c/Archaeal/vacuolar-type H+-ATPase, subunit K (COG0636; EC 7.1.2.2): CVFO_RS07220 (WP_201339361.1, 77 aa)
  ATP + H2O + 4 H(+)(in) = ADP + phosphate + 5 H(+)(out)
Not found in this genome: AtpI (COG3312), AtpZ (COG5336), Atp1 (COG5756), AtpR (COG5757)
